A KEGG organism pathway
Organism: Bacillus licheniformis ATCC 14580 (Prokaryotes > Bacteria > Bacilli > Bacillus)
Genes are placed on KEGG's reference pathway by orthology. The organism may not use every step.

Reaction sequence 1
1) Acetyl-CoA + Oxaloacetate <=> Citrate. Citrate + CoA <=> Acetyl-CoA + H2O + Oxaloacetate (R00351, EC 2.3.3.1, 2.3.3.5). Catalysed by citrate synthase: citA (BL02891), citZ (BL00399), mmgD (BL00561).
2) Citrate <=> Isocitrate. Citrate <=> cis-Aconitate + H2O (R01325, EC 4.2.1.3). Catalysed by aconitate hydratase: citB (BL02940). Then: Isocitrate <=> cis-Aconitate + H2O (R01900, EC 4.2.1.3). Catalysed by aconitate hydratase: citB. Alternatively: Citrate <=> Isocitrate (R01324, EC 4.2.1.3). Catalysed by aconitate hydratase: citB.
3) Isocitrate => 2-Oxoglutarate. Isocitrate + NADP+ <=> Oxalosuccinate + NADPH + H+ (R01899, EC 1.1.1.42). Catalysed by isocitrate dehydrogenase: icd (BL00398). Then: Oxalosuccinate <=> 2-Oxoglutarate + CO2 (R00268, EC 1.1.1.42). Catalysed by isocitrate dehydrogenase: icd. Alternatively: Isocitrate + NADP+ <=> 2-Oxoglutarate + CO2 + NADPH + H+ (R00267, EC 1.1.1.42). Catalysed by isocitrate dehydrogenase: icd.
4) 2-Oxoglutarate + Enzyme N6-(lipoyl)lysine => [Dihydrolipoyllysine-residue succinyltransferase] S-succinyldihydrolipoyllysine. 2-Oxoglutarate + Thiamin diphosphate <=> 3-Carboxy-1-hydroxypropyl-ThPP + CO2 (R00621, EC 1.2.4.2). Catalysed by 2-oxoglutarate dehydrogenase E1 component: odhA (BL01452). Then: 3-Carboxy-1-hydroxypropyl-ThPP + Enzyme N6-(lipoyl)lysine <=> [Dihydrolipoyllysine-residue succinyltransferase] S-succinyldihydrolipoyllysine + Thiamin diphosphate (R03316, EC 1.2.4.2). Catalysed by 2-oxoglutarate dehydrogenase E1 component: odhA. Alternatively: 2-Oxoglutarate + Enzyme N6-(lipoyl)lysine <=> [Dihydrolipoyllysine-residue succinyltransferase] S-succinyldihydrolipoyllysine + CO2 (R01700, EC 1.2.4.2). Catalysed by 2-oxoglutarate dehydrogenase E1 component: odhA.
5) [Dihydrolipoyllysine-residue succinyltransferase] S-succinyldihydrolipoyllysine <=> Succinyl-CoA + Enzyme N6-(dihydrolipoyl)lysine. Succinyl-CoA + Enzyme N6-(dihydrolipoyl)lysine <=> CoA + [Dihydrolipoyllysine-residue succinyltransferase] S-succinyldihydrolipoyllysine (R02570, EC 2.3.1.61). Catalysed by 2-oxoglutarate dehydrogenase E2 component (dihydrolipoamide succinyltransferase): odhB (BL01453).
6) Enzyme N6-(dihydrolipoyl)lysine <=> Enzyme N6-(lipoyl)lysine. Enzyme N6-(dihydrolipoyl)lysine + NAD+ <=> Enzyme N6-(lipoyl)lysine + NADH + H+ (R07618, EC 1.8.1.4). Catalysed by dihydrolipoyl dehydrogenase: acoL (BL03015), pdhD (BL01619), bfmBC (BL01503).
7) Succinyl-CoA <=> Succinate. ATP + Succinate + CoA <=> ADP + Orthophosphate + Succinyl-CoA (R00405, EC 6.2.1.5). Catalysed by succinyl-CoA synthetase alpha subunit: sucD (BL01284); succinyl-CoA synthetase beta subunit: sucC (BL01285).
8) Succinate <=> Fumarate. Quinone + Succinate <=> Hydroquinone + Fumarate (R02164, EC 1.3.5.1). Catalysed by succinate dehydrogenase flavoprotein subunit: sdhA (BL00322); succinate dehydrogenase iron-sulfur subunit: sdhB (BL00320); succinate dehydrogenase cytochrome b subunit: sdhC (BL00323).
9) Fumarate <=> (S)-Malate. (S)-Malate <=> Fumarate + H2O (R01082, EC 4.2.1.2). Catalysed by fumarate hydratase, class II: citG (BL00732).
10) (S)-Malate <=> Oxaloacetate. (S)-Malate + NAD+ <=> Oxaloacetate + NADH + H+ (R00342, EC 1.1.1.37). Catalysed by malate dehydrogenase: mdh (BL00397).

Reaction sequence 2
1) Pyruvate + Thiamin diphosphate => 2-(alpha-Hydroxyethyl)thiamine diphosphate. Pyruvate + Thiamin diphosphate <=> 2-(alpha-Hydroxyethyl)thiamine diphosphate + CO2 (R00014, EC 1.2.4.1). Catalysed by pyruvate dehydrogenase E1 component subunit alpha: pdhA (BL01616); pyruvate dehydrogenase E1 component subunit beta: pdhB (BL01617).
2) 2-(alpha-Hydroxyethyl)thiamine diphosphate + Enzyme N6-(lipoyl)lysine <=> [Dihydrolipoyllysine-residue acetyltransferase] S-acetyldihydrolipoyllysine + Thiamin diphosphate (R03270, EC 1.2.4.1). Catalysed by pyruvate dehydrogenase E1 component subunit alpha: pdhA; pyruvate dehydrogenase E1 component subunit beta: pdhB.
3) [Dihydrolipoyllysine-residue acetyltransferase] S-acetyldihydrolipoyllysine <=> Acetyl-CoA + Enzyme N6-(dihydrolipoyl)lysine. Acetyl-CoA + Enzyme N6-(dihydrolipoyl)lysine <=> CoA + [Dihydrolipoyllysine-residue acetyltransferase] S-acetyldihydrolipoyllysine (R02569, EC 2.3.1.12). Catalysed by pyruvate dehydrogenase E2 component (dihydrolipoyllysine-residue acetyltransferase): acoC (BL03014), pdhC (BL01618).
  Alternative to steps 1-3: Pyruvate => Acetyl-CoA. Pyruvate + CoA + NAD+ <=> Acetyl-CoA + CO2 + NADH + H+ (R00209, EC 1.2.1.104). Catalysed by pyruvate dehydrogenase E1 component subunit alpha: pdhA; pyruvate dehydrogenase E1 component subunit beta: pdhB; dihydrolipoyl dehydrogenase: acoL, pdhD, bfmBC; pyruvate dehydrogenase E2 component (dihydrolipoyllysine-residue acetyltransferase): acoC, pdhC.
4) Enzyme N6-(dihydrolipoyl)lysine <=> Enzyme N6-(lipoyl)lysine. Reaction R07618 (acoL, pdhD, bfmBC), as in step 6 of reaction sequence 1.

Further reactions
  Oxaloacetate => Phosphoenolpyruvate. ATP + Oxaloacetate <=> ADP + Phosphoenolpyruvate + CO2 (R00341, EC 4.1.1.49). Catalysed by phosphoenolpyruvate carboxykinase (ATP): pckA (BL00839).
  Pyruvate => Oxaloacetate. ATP + Pyruvate + HCO3- <=> ADP + Orthophosphate + Oxaloacetate (R00344, EC 6.4.1.1). Catalysed by pyruvate carboxylase: pycA (BL02976).

Compounds on the reference map, across all species
Pyruvate; Acetyl-CoA; 2-Oxoglutarate; Oxaloacetate; Succinate; Thiamin diphosphate; Phosphoenolpyruvate; Succinyl-CoA; Fumarate; (S)-Malate; Citrate; Isocitrate; cis-Aconitate; 2-(alpha-Hydroxyethyl)thiamine diphosphate; Oxalosuccinate; 3-Carboxy-1-hydroxypropyl-ThPP; Enzyme N6-(lipoyl)lysine; Enzyme N6-(dihydrolipoyl)lysine; [Dihydrolipoyllysine-residue succinyltransferase] S-succinyldihydrolipoyllysine; [Dihydrolipoyllysine-residue acetyltransferase] S-acetyldihydrolipoyllysine

This pathway is Citrate cycle (TCA cycle) - Bacillus licheniformis ATCC 14580.
KEGG pathway bli00020
Class: Metabolism > Carbohydrate metabolism

The citrate cycle (TCA cycle, Krebs cycle) is an important aerobic pathway for the final steps of the oxidation of carbohydrates and fatty acids. The cycle starts with acetyl-CoA, the activated form of acetate, derived from glycolysis and pyruvate oxidation for carbohydrates and from beta oxidation of fatty acids. The two-carbon acetyl group in acetyl-CoA is transferred to the four-carbon compound of oxaloacetate to form the six-carbon compound of citrate. In a series of reactions two carbons in citrate are oxidized to CO2 and the reaction pathway supplies NADH for use in the oxidative phosphorylation and other metabolic processes. The pathway also supplies important precursor metabolites including 2-oxoglutarate. At the end of the cycle the remaining four-carbon part is transformed back to oxaloacetate. According to the genome sequence data, many organisms seem to lack genes for the full cycle, but contain genes for specific segments.

Modules complete in this genome
  Citrate cycle, first carbon oxidation, oxaloacetate => 2-oxoglutarate (M00010)
  Citrate cycle, second carbon oxidation, 2-oxoglutarate => oxaloacetate (M00011)
  Gluconeogenesis, oxaloacetate => fructose-6P (M00003)
  Citrate cycle (TCA cycle, Krebs cycle) (M00009)
  Pyruvate oxidation, pyruvate => acetyl-CoA (M00307)
  Methylcitrate cycle (M00982)

Related pathways
  Glycolysis / Gluconeogenesis; Ascorbate and aldarate metabolism; Fatty acid biosynthesis; Fatty acid degradation; Oxidative phosphorylation; Arginine biosynthesis; Alanine, aspartate and glutamate metabolism; Valine, leucine and isoleucine degradation; Tyrosine metabolism; D-Amino acid metabolism; Glyoxylate and dicarboxylate metabolism
